Urea cycle in Paracoccus sigandri

Class: Nitrogen metabolism. Proteins placed by automatic annotation (unreviewed entries).

Sub-pathway: L-ornithine and urea from L-arginine
Step 1 of 1: arginase (EC 3.5.3.1). Genes: rocF (D3P05_08500, A0A419A875)
  L-arginine + H2O = urea + L-ornithine [RHEA:20569]
